Gut microbiome atlas model msp_0756: Glycolysis / Gluconeogenesis
Organism: unclassified Blautia (metagenomic species pangenome msp_0756)
19 reactions.
The model file names no subsystems; reactions are grouped by the subsystem or pathway that their identifiers have in BiGG, VMH, KEGG or MetaCyc, so a group may be only a fragment of its pathway.

1. 2-Phospho-D-glycerate hydro-lyase (rxn00459), EC 4.2.1.11
   2-Phospho-D-glycerate ⇌ H2O + Phosphoenolpyruvate  (cytosol)

2. ATP:pyruvate O2-phosphotransferase (rxn00148), EC 2.7.1.40
   ADP + Phosphoenolpyruvate → ATP + Pyruvate  (cytosol)

3. pyruvate:thiamin diphosphate acetaldehydetransferase (rxn00011), EC 1.2.4.1, 2.2.1.6, 4.1.1.1
   Pyruvate + TPP + H+ → CO2 + 2-Hydroxyethyl-ThPP  (cytosol)

4. (S)-Lactate:NAD+ oxidoreductase (rxn00499), EC 1.1.1.27
   NADH + Pyruvate + H+ → NAD + L-Lactate  (cytosol)

5. Ethanol:NADP+ oxidoreductase (rxn00536), EC 1.1.1.2, 1.1.1.71
   NADP + Ethanol ⇌ NADPH + H+ + Acetaldehyde  (cytosol)

6. Acetaldehyde:NAD+ oxidoreductase (rxn00506), EC 1.2.1.3, 1.2.1.5
   H2O + NAD + Acetaldehyde → NADH + Acetate + 2 H+  (cytosol)

7. Ethanol:NAD+ oxidoreductase (rxn00543), EC 1.1.1.1, 1.1.1.71
   NAD + Ethanol ⇌ NADH + H+ + Acetaldehyde  (cytosol)

8. alpha-D-Glucose 1-phosphate 1,6-phosphomutase (rxn00704), EC 5.4.2.2, 5.4.2.5
   Glucose-1-phosphate ⇌ D-glucose-6-phosphate  (cytosol)

9. alpha-D-Glucose 6-phosphate ketol-isomerase (rxn01977), EC 5.1.3.15, 5.3.1.9
   D-glucose-6-phosphate ⇌ beta-D-Glucose 6-phosphate  (cytosol)

10. beta-D-Glucose 6-phosphate ketol-isomerase (rxn02380), EC 5.3.1.9
   beta-D-Glucose 6-phosphate ⇌ D-fructose-6-phosphate  (cytosol)

11. D-Glyceraldehyde-3-phosphate ketol-isomerase (rxn00747), EC 5.3.1.1
   Glyceraldehyde3-phosphate ⇌ Glycerone-phosphate  (cytosol)

12. 2-Phospho-D-glycerate 2,3-phosphomutase (rxn01106), EC 5.4.2.1, 5.4.2.4
   2-Phospho-D-glycerate ⇌ 3-Phosphoglycerate  (cytosol)

13. alpha-D-Glucose 1-epimerase (rxn01171), EC 5.1.3.3
   D-Glucose ⇌ beta-D-Glucose  (cytosol)

14. ATP:D-glucose 6-phosphotransferase (rxn01169), EC 2.7.1.1, 2.7.1.2
   ATP + beta-D-Glucose → ADP + beta-D-Glucose 6-phosphate  (cytosol)

15. Protein-N(pai)-phosphohistidine:sugar N(pai)-phosphotransferase (rxn06231), EC 2.7.1.69
   D-Glucose + H+ + Protein N-pros-phosphohistidine → D-glucose-6-phosphate + Protein histidine  (cytosol)

16. Protein-N(pai)-phosphohistidine:sugar N(pai)-phosphotransferase (rxn06678), EC 2.7.1.69
   H+ + Salicin + Protein N-pros-phosphohistidine → Salicin-6P + Protein histidine  (cytosol)

17. Salicin 6-phosphate glucohydrolase (rxn03482), EC 3.2.1.86
   H2O + Salicin-6P → beta-D-Glucose 6-phosphate + Saligenin  (cytosol)

18. Protein-N(pai)-phosphohistidine:sugar N(pai)-phosphotransferase (rxn06860), EC 2.7.1.69
   H+ + Ursin + Protein N-pros-phosphohistidine → Arbutin-6P + Protein histidine  (cytosol)

19. Arbutin 6-phosphate glucohydrolase (rxn03481), EC 3.2.1.86
   H2O + Arbutin-6P → Quinol + beta-D-Glucose 6-phosphate  (cytosol)